AGORA2 Lactobacillus sanfranciscensis TMW 1 2137: Glycolysis/gluconeogenesis
Organism: Lactobacillus sanfranciscensis TMW 1 2137
18 reactions and 18 genes.
Reactions are grouped by the subsystem they have in other AGORA2 strains.

reaction | equation | compartment | EC | gene rule | PMID
ACS: Acetyl Coenzyme A Synthetase | Acetate + ATP + Coenzyme A => Acetyl-CoA + AMP + Diphosphate | cytoplasm | 6.2.1.1 | - | -
ALCD2x: alcohol dehydrogenase (ethanol) | Ethanol + Nicotinamide adenine dinucleotide <=> Acetaldehyde + proton + Nicotinamide adenine dinucleotide - reduced | cytoplasm | 1.1.1.1, 1.1.1.71 | BGL37_RS01455 or BGL37_RS06550 | -
ENO: Enolase | D-Glycerate 2-phosphate <=> Water + Phosphoenolpyruvate | cytoplasm | 4.2.1.11 | BGL37_RS05600 | -
PYK: Pyruvate Kinase | ADP + proton + Phosphoenolpyruvate => ATP + Pyruvate | cytoplasm | 2.7.1.40 | BGL37_RS05245 | -
LDH_L: L-Lactate Dehydrogenase | L-lactate + Nicotinamide adenine dinucleotide <=> proton + Nicotinamide adenine dinucleotide - reduced + Pyruvate | cytoplasm | 1.1.1.27 | BGL37_RS04245 or BGL37_RS01900 or BGL37_RS02220 | -
GALM1r: aldose 1-epimerase (glucose), reversible | beta D-glucose <=> D-glucose | cytoplasm | 5.1.3.3 | BGL37_RS02355 | -
HEX1: Hexokinase (D-Glucose:ATP) | ATP + D-glucose => ADP + D-Glucose 6-phosphate + proton | cytoplasm | 2.7.1.1, 2.7.1.2 | BGL37_RS03340 | -
G6PI: alpha-D-Glucose 6-phosphate ketol-isomerase | D-Glucose 6-phosphate <=> beta-D-glucose 6-phosphate | cytoplasm | 5.3.1.9 | BGL37_RS03000 | -
G6PI3: beta-D-Glucose 6-phosphate ketol-isomerase | beta-D-glucose 6-phosphate <=> D-Fructose 6-phosphate | cytoplasm | 5.3.1.9 | BGL37_RS03000 | -
PFK: Phosphofructokinase | ATP + D-Fructose 6-phosphate => ADP + D-Fructose 1,6-bisphosphate + proton | cytoplasm | 2.7.1.11 | - | -
PGI: Glucose-6-Phosphate Isomerase | D-Glucose 6-phosphate <=> D-Fructose 6-phosphate | cytoplasm | 5.3.1.9 | BGL37_RS03000 | -
PGMT2: phosphoglucomutase | beta D-Glucose 1-phosphate <=> beta-D-glucose 6-phosphate | cytoplasm | 5.4.2.2 | BGL37_RS04825 or BGL37_RS02350 | -
PGMT: Phosphoglucomutase | D-Glucose 1-phosphate <=> D-Glucose 6-phosphate | cytoplasm | 5.4.2.2, 5.4.2.5, 5.4.2.8 | BGL37_RS06625 | -
HEXb: ATPD-glucose 6-phosphotransferase | ATP + beta D-glucose => ADP + beta-D-glucose 6-phosphate + proton | cytoplasm | 2.7.1.1 | BGL37_RS03340 | -
PGM: Phosphoglycerate Mutase | D-Glycerate 2-phosphate <=> 3-Phospho-D-glycerate | cytoplasm | 5.4.2.1, 5.4.2.11, 5.4.2.12 | BGL37_RS04950 or BGL37_RS02010 | -
PGK: Phosphoglycerate Kinase | 3-Phospho-D-glycerate + ATP <=> 3-Phospho-D-glyceroyl phosphate + ADP | cytoplasm | 2.7.2.3 | BGL37_RS05610 | -
GAPD: Glyceraldehyde-3-Phosphate Dehydrogenase | Glyceraldehyde 3-phosphate + Nicotinamide adenine dinucleotide + hydrogenphosphate <=> 3-Phospho-D-glyceroyl phosphate + proton + Nicotinamide adenine dinucleotide - reduced | cytoplasm | 1.2.1.12, 1.2.1.59 | BGL37_RS05615 | -
TPI: Triose-Phosphate Isomerase | Dihydroxyacetone phosphate <=> Glyceraldehyde 3-phosphate | cytoplasm | 5.3.1.1 | BGL37_RS05605 | -